5-methoxycarbonylmethyl-2-thiouridine-tRNA biosynthesis in Anabarilius grahami

Class: tRNA modification. Proteins placed by automatic annotation (unreviewed entries).

Other members. Genes: CTU1 (DPX16_3349, A0A3N0XMC1), DPX16_13767 (A0A3N0XTF0), CTU2 (DPX16_12725, A0A3N0XTG8), DPX16_17578 (A0A3N0XZH5), DPX16_10394 (A0A3N0Y4W2), URM1 (DPX16_12158, A0A3N0YQR1)
